Nucleotides and nucleic acids in Gillisia limnaea DSM 15749
Subsystem of EMBL GEMs Gillisia limnaea DSM 15749, a genome-scale metabolic model of Gillisia limnaea DSM 15749. It holds 4 reactions and 3 genes.
The model file names no subsystems; reactions are grouped by the subsystem or pathway that their identifiers have in BiGG, VMH, KEGG or MetaCyc, so a group may be only a fragment of its pathway.

1. Deoxycytidine kinase, EC 2.7.1.145, 2.7.1.213, 2.7.1.74
   ATP + Deoxycytidine => ADP + DCMP + H+  (cytosol)
   Genes: WP_006988206.1

2. Deoxyinosine kinase
   ATP + Deoxyinosine => ADP + DIMP  (cytosol)
   Genes: WP_006989827.1

3. Phosphoribosylaminoimidazole synthetase, EC 6.3.3.1
   ATP + 2-(Formamido)-N1-(5-phospho-D-ribosyl)acetamidine => ADP + 5-amino-1-(5-phospho-D-ribosyl)imidazole + H+ + Phosphate  (cytosol)
   Genes: WP_006989883.1

4. Uricase, EC 1.7.3.3
   2 H2O + O2 + Urate => Allantoin + CO2 + Hydrogen peroxide  (cytosol)